AGORA2 Streptococcus pseudopneumoniae IS7493: Arginine and proline metabolism
Organism: Streptococcus pseudopneumoniae IS7493
16 reactions and 13 genes.

1. 1-Pyrroline-4-hydroxy-2-carboxylate aminohydrolase (decyclizing), EC 3.5.4.22
   1-Pyrroline-4-hydroxy-2-carboxylate + H2O + H+ ⇌ 2,5-Dioxopentanoate + Ammonium  (cytosol)
   Genes: g.23632.CDS.461

2. N-acetylornithine carbamoyltransferase, EC 2.1.3.9
   N(2)-acetyl-L-ornithine + Carbamoyl phosphate → N-Acetyl-L-citrulline + phosphate  (cytosol)
   Genes: g.23632.CDS.2236

3. arginine decarboxylase, EC 4.1.1.19
   L-arginine + H+ → agmatinium(2+) + CO2  (cytosol)
   Genes: g.23632.CDS.1600

4. Agmantine deiminase, EC 3.5.3.12
   agmatinium(2+) + H2O → N-Carbamoylputrescine + Ammonium  (cytosol)
   Genes: g.23632.CDS.1216

5. N-Carbamoylputrescine amidase, EC 3.5.1.53
   H2O + 2 H+ + N-Carbamoylputrescine → CO2 + Ammonium + Putrescine  (cytosol)

6. L-Erythro-4-Hydroxyglutamate:2-Oxoglutarate Aminotransferase, EC 2.6.1.1
   2-Oxoglutarate + erythro-4-hydroxy-L-glutamate(1-) → 4-hydroxy-2-oxoglutarate(2-) + L-glutamate  (cytosol)
   Genes: g.23632.CDS.2085 or g.23632.CDS.1410

7. glutamate 5-kinase, EC 2.7.2.11
   ATP + L-glutamate → ADP + L-Glutamate 5-phosphate  (cytosol)
   Genes: 1054460.4.1311.peg

8. Glutamate-5-semialdehyde dehydrogenase, reversible, EC 1.2.1.41
   L-Glutamate 5-phosphate + H+ + NADPH ⇌ L-Glutamate 5-semialdehyde + NADP+ + phosphate  (cytosol)
   Genes: 1054460.4.1310.peg

9. gamma-glutamyl-gamma aminobutyric acid dehydrogenase, EC 1.2.1.-
   gamma-glutamyl-gamma-butyraldehyde + H2O + NADP+ ⇌ gamma-glutamyl-gamma aminobutyric acid + 2 H+ + NADPH  (cytosol)
   Genes: g.23632.CDS.1772

10. Gamma-glutamyl-gamma aminobutyric acid dehydrogenase, NAD, EC 1.2.1.-
   gamma-glutamyl-gamma-butyraldehyde + H2O + NAD+ ⇌ gamma-glutamyl-gamma aminobutyric acid + 2 H+ + NADH  (cytosol)
   Genes: g.23632.CDS.1772

11. methylthioadenosine nucleosidase, EC 3.2.2.16
   5-Methylthioadenosine + H2O → 5-Methylthio-D-ribose + Adenine  (cytosol)
   Genes: g.23632.CDS.17 and g.23632.CDS.17

12. L-ProlineNADP+ 5-oxidoreductase, EC 1.5.1.2
   NADP+ + L-proline ⇌ 1-Pyrroline-5-carboxylate + 2 H+ + NADPH  (cytosol)
   Genes: 1054460.4.peg.1309

13. L-ProlineNAD+ 5-Oxidoreductase, EC 1.5.1.2, 1.5.99.8
   NAD+ + L-proline → 1-Pyrroline-5-carboxylate + 2 H+ + NADH  (cytosol)
   Genes: g.23632.CDS.1472

14. N-succinyl-L-citrulline desuccinylase (spontaneous)
   H2O + N-succinyl-L-citrulline → L-citrulline + H+ + Succinate  (cytosol)

15. putative succinylornthine synthesis (hypothetical reaction)
   Ornithine + Succinate → H2O + N2-Succinyl-L-ornithine  (cytosol)

16. urease, EC 3.5.1.5
   H2O + 2 H+ + Urea → CO2 + 2 Ammonium  (cytosol)
   Genes: g.23632.CDS.1842

Genes: g.23632.CDS.461, g.23632.CDS.2236, g.23632.CDS.1216, g.23632.CDS.1600, g.23632.CDS.2085, g.23632.CDS.1410, 1054460.4.1310.peg, g.23632.CDS.1772, 1054460.4.1311.peg, g.23632.CDS.17, 1054460.4.peg.1309, g.23632.CDS.1472, g.23632.CDS.1842